Organism: Methylophaga sulfidovorans. Proteins placed by automatic annotation (unreviewed entries).

Member: dTDP-4-dehydrorhamnose reductase (EC 1.1.1.133). Genes: SAMN04488079_108129 (A0A1I3YLH1)
  dTDP-beta-L-rhamnose + NADP(+) = dTDP-4-dehydro-beta-L-rhamnose + NADPH + H(+) [RHEA:21796]

Pathway: LPS O-antigen biosynthesis (bacterial outer membrane biogenesis) in Methylophaga sulfidovorans.
